AGORA2 Bacteroides faecis ERR1204043: Fatty acid synthesis
Organism: Bacteroides faecis ERR1204043
102 reactions and 10 genes.

1. enoyl-[acyl-carrier-protein] reductase (NADH) (n-C10:0) (EAR100x), EC 1.3.1.9
   proton + Nicotinamide adenine dinucleotide - reduced + trans-Dec-2-enoyl-[acyl-carrier protein] → Decanoyl-ACP (n-C10:0ACP) + Nicotinamide adenine dinucleotide  (cytosol)
   Genes: ERR1204043.contigs.RAST.CDS.3636

2. 3-oxoacyl-[acyl-carrier-protein] synthase (n-C12:0) (3OAS120), EC 2.3.1.41
   Decanoyl-ACP (n-C10:0ACP) + proton + Malonyl-[acyl-carrier protein] → 3-Oxododecanoyl-[acyl-carrier protein] + acyl carrier protein + Carbon dioxide  (cytosol)
   Genes: ERR1204043.contigs.RAST.CDS.1016 and (ERR1204043.contigs.RAST.CDS.176 or ERR1204043.contigs.RAST.CDS.303)

3. 3-oxoacyl-[acyl-carrier-protein] reductase (n-C12:0) (3OAR120), EC 1.1.1.100
   3-Oxododecanoyl-[acyl-carrier protein] + proton + Nicotinamide adenine dinucleotide phosphate - reduced ⇌ (R)-3-Hydroxydodecanoyl-[acyl-carrier protein] + Nicotinamide adenine dinucleotide phosphate  (cytosol)
   Genes: ERR1204043.contigs.RAST.CDS.5224

4. Fatty-acyl-ACP synthase (n-C14:0ACP), reversed (FAS140ACPrev)
   acyl carrier protein + Carbon dioxide + Water + Myristoyl-ACP (n-C14:0ACP) + 2 Nicotinamide adenine dinucleotide phosphate → Dodecanoyl-ACP (n-C12:0ACP) + 3 proton + Malonyl-[acyl-carrier protein] + 2 Nicotinamide adenine dinucleotide phosphate - reduced  (cytosol)

5. 3-oxoacyl-[acyl-carrier-protein] synthase (n-C14:0) (3OAS140), EC 2.3.1.41
   Dodecanoyl-ACP (n-C12:0ACP) + proton + Malonyl-[acyl-carrier protein] → 3-Oxotetradecanoyl-[acyl-carrier protein] + acyl carrier protein + Carbon dioxide  (cytosol)
   Genes: ERR1204043.contigs.RAST.CDS.1016 and (ERR1204043.contigs.RAST.CDS.176 or ERR1204043.contigs.RAST.CDS.303)

6. 3-oxoacyl-[acyl-carrier-protein] reductase (n-C14:0) (3OAR140), EC 1.1.1.100
   3-Oxotetradecanoyl-[acyl-carrier protein] + proton + Nicotinamide adenine dinucleotide phosphate - reduced ⇌ (R)-3-Hydroxytetradecanoyl-[acyl-carrier protein] + Nicotinamide adenine dinucleotide phosphate  (cytosol)
   Genes: ERR1204043.contigs.RAST.CDS.5224

7. 3-oxoacyl-[acyl-carrier-protein] synthase (n-C10:0) (3OAS100), EC 2.3.1.41
   proton + Malonyl-[acyl-carrier protein] + Octanoyl-ACP (n-C8:0ACP) → 3-Oxodecanoyl-[acyl-carrier protein] + acyl carrier protein + Carbon dioxide  (cytosol)
   Genes: ERR1204043.contigs.RAST.CDS.1016 and (ERR1204043.contigs.RAST.CDS.303 or ERR1204043.contigs.RAST.CDS.176)

8. 3-oxoacyl-[acyl-carrier-protein] reductase (n-C10:0) (3OAR100), EC 1.1.1.100
   3-Oxodecanoyl-[acyl-carrier protein] + proton + Nicotinamide adenine dinucleotide phosphate - reduced ⇌ (R)-3-Hydroxydecanoyl-[acyl-carrier protein] + Nicotinamide adenine dinucleotide phosphate  (cytosol)
   Genes: ERR1204043.contigs.RAST.CDS.5224

9. 10-methyl-undecanoyl-ACPmalonyl-[acyl-carrier-protein] C-acyltransferase (decarboxylating) (3OAS10M11), EC 2.3.1.41
   10-methyl-undecanoyl-ACP + proton + Malonyl-[acyl-carrier protein] → 12-methyl-3-oxo-tridecanoyl-ACP + acyl carrier protein + Carbon dioxide  (cytosol)
   Genes: (ERR1204043.contigs.RAST.CDS.303 or ERR1204043.contigs.RAST.CDS.176) and ERR1204043.contigs.RAST.CDS.1016

10. 12-methyl-3-oxo-tridecanoyl-ACPNADP+ oxidoreductase (3OAR12M13), EC 1.1.1.100
   12-methyl-3-oxo-tridecanoyl-ACP + proton + Nicotinamide adenine dinucleotide phosphate - reduced ⇌ 12-methyl-3-hydroxy-tridecanoyl-ACP + Nicotinamide adenine dinucleotide phosphate  (cytosol)
   Genes: ERR1204043.contigs.RAST.CDS.5224

11. 10-methyl-dodecanoyl-ACPmalonyl-[acyl-carrier-protein] C-acyltransferase (decarboxylating) (3OAS10M12), EC 2.3.1.41
   10-methyl-dodecanoyl-ACP + proton + Malonyl-[acyl-carrier protein] → 12-methyl-3-oxo-tetra-decanoyl-ACP + acyl carrier protein + Carbon dioxide  (cytosol)
   Genes: (ERR1204043.contigs.RAST.CDS.176 or ERR1204043.contigs.RAST.CDS.303) and ERR1204043.contigs.RAST.CDS.1016

12. 12-methyl-3-oxo-tetra-decanoyl-ACPNADP+ oxidoreductase (3OAR12M14), EC 1.1.1.100
   12-methyl-3-oxo-tetra-decanoyl-ACP + proton + Nicotinamide adenine dinucleotide phosphate - reduced ⇌ 12-methyl-3-hydroxy-tetra-decanoyl-ACP + Nicotinamide adenine dinucleotide phosphate  (cytosol)
   Genes: ERR1204043.contigs.RAST.CDS.5224

13. 12-methyl-3-hydroxy-tetra-decanoyl-ACP hydro-lyase (3HAD12M14), EC 4.2.1.59
   12-methyl-3-hydroxy-tetra-decanoyl-ACP → 12-methyl-trans-tetra-dec-2-enoyl-ACP + Water  (cytosol)

14. 12-methyl-trans-tetra-dec-2-enoyl-ACPNAD+ oxidoreductase (A-specific) (EAR12M14x), EC 1.3.1.9
   12-methyl-trans-tetra-dec-2-enoyl-ACP + proton + Nicotinamide adenine dinucleotide - reduced → 12-methyl-tetra-decanoyl-ACP + Nicotinamide adenine dinucleotide  (cytosol)
   Genes: ERR1204043.contigs.RAST.CDS.3636

15. 12-methyl-tetra-decanoyl-ACPmalonyl-[acyl-carrier-protein] C-acyltransferase (decarboxylating) (3OAS12M14), EC 2.3.1.41
   12-methyl-tetra-decanoyl-ACP + proton + Malonyl-[acyl-carrier protein] → 14-methyl-3-oxo-hexa-decanoyl-ACP + acyl carrier protein + Carbon dioxide  (cytosol)
   Genes: (ERR1204043.contigs.RAST.CDS.176 or ERR1204043.contigs.RAST.CDS.303) and ERR1204043.contigs.RAST.CDS.1016

16. 14-methyl-3-oxo-hexa-decanoyl-ACPNADP+ oxidoreductase (3OAR14M16), EC 1.1.1.100
   14-methyl-3-oxo-hexa-decanoyl-ACP + proton + Nicotinamide adenine dinucleotide phosphate - reduced ⇌ 14-methyl-3-hydroxy-hexa-decanoyl-ACP + Nicotinamide adenine dinucleotide phosphate  (cytosol)
   Genes: ERR1204043.contigs.RAST.CDS.5224

17. 14-methyl-3-hydroxy-hexa-decanoyl-ACP hydro-lyase (3HAD14M16), EC 4.2.1.59
   14-methyl-3-hydroxy-hexa-decanoyl-ACP → 14-methyl-trans-hexa-dec-2-enoyl-ACP + Water  (cytosol)

18. 14-methyl-trans-hexa-dec-2-enoyl-ACPNAD+ oxidoreductase (A-specific) (EAR14M16x), EC 1.3.1.9
   14-methyl-trans-hexa-dec-2-enoyl-ACP + proton + Nicotinamide adenine dinucleotide - reduced → 14-methyl-hexa-decanoyl-ACP + Nicotinamide adenine dinucleotide  (cytosol)
   Genes: ERR1204043.contigs.RAST.CDS.3636

19. 11-methyl-dodecanoyl-ACPmalonyl-[acyl-carrier-protein] C-acyltransferase (decarboxylating) (3OAS11M12), EC 2.3.1.41
   11-methyl-dodecanoyl-ACP + proton + Malonyl-[acyl-carrier protein] → 13-methyl-3-oxo-tetra-decanoyl-ACP + acyl carrier protein + Carbon dioxide  (cytosol)
   Genes: (ERR1204043.contigs.RAST.CDS.303 or ERR1204043.contigs.RAST.CDS.176) and ERR1204043.contigs.RAST.CDS.1016

20. 13-methyl-3-oxo-tetra-decanoyl-ACPNADP+ oxidoreductase (3OAR13M14), EC 1.1.1.100
   13-methyl-3-oxo-tetra-decanoyl-ACP + proton + Nicotinamide adenine dinucleotide phosphate - reduced ⇌ 13-methyl-3-hydroxy-tetra-decanoyl-ACP + Nicotinamide adenine dinucleotide phosphate  (cytosol)
   Genes: ERR1204043.contigs.RAST.CDS.5224

21. 13-methyl-3-hydroxy-tetra-decanoyl-ACP hydro-lyase (3HAD13M14), EC 4.2.1.59
   13-methyl-3-hydroxy-tetra-decanoyl-ACP → 13-methyl-trans-tetra-dec-2-enoyl-ACP + Water  (cytosol)

22. 13-methyl-trans-tetra-dec-2-enoyl-ACPNAD+ oxidoreductase (A-specific) (EAR13M14x), EC 1.3.1.9
   13-methyl-trans-tetra-dec-2-enoyl-ACP + proton + Nicotinamide adenine dinucleotide - reduced → 13-methyl-tetra-decanoyl-ACP + Nicotinamide adenine dinucleotide  (cytosol)
   Genes: ERR1204043.contigs.RAST.CDS.3636

23. 13-methyl-tetra-decanoyl-ACPmalonyl-[acyl-carrier-protein] C-acyltransferase (decarboxylating) (3OAS13M14), EC 2.3.1.41
   13-methyl-tetra-decanoyl-ACP + proton + Malonyl-[acyl-carrier protein] → 15-methyl-3-oxo-hexa-decanoyl-ACP + acyl carrier protein + Carbon dioxide  (cytosol)
   Genes: (ERR1204043.contigs.RAST.CDS.176 or ERR1204043.contigs.RAST.CDS.303) and ERR1204043.contigs.RAST.CDS.1016

24. 15-methyl-3-oxo-hexa-decanoyl-ACPNADP+ oxidoreductase (3OAR15M16), EC 1.1.1.100
   15-methyl-3-oxo-hexa-decanoyl-ACP + proton + Nicotinamide adenine dinucleotide phosphate - reduced ⇌ 15-methyl-3-hydroxy-hexa-decanoyl-ACP + Nicotinamide adenine dinucleotide phosphate  (cytosol)
   Genes: ERR1204043.contigs.RAST.CDS.5224

25. 15-methyl-3-hydroxy-hexa-decanoyl-ACP hydro-lyase (3HAD15M16), EC 4.2.1.59
   15-methyl-3-hydroxy-hexa-decanoyl-ACP → 15-methyl-trans-hexa-dec-2-enoyl-ACP + Water  (cytosol)

26. 15-methyl-trans-hexa-dec-2-enoyl-ACPNAD+ oxidoreductase (A-specific) (EAR15M16x), EC 1.3.1.9
   15-methyl-trans-hexa-dec-2-enoyl-ACP + proton + Nicotinamide adenine dinucleotide - reduced → 15-methyl-hexa-decanoyl-ACP + Nicotinamide adenine dinucleotide  (cytosol)
   Genes: ERR1204043.contigs.RAST.CDS.3636

27. 12-methyl-tridecanoyl-ACPmalonyl-[acyl-carrier-protein] C-acyltransferase (decarboxylating) (3OAS12M13), EC 2.3.1.41
   12-methyl-tridecanoyl-ACP + proton + Malonyl-[acyl-carrier protein] → 14-methyl-3-oxo-pentadecanoyl-ACP + acyl carrier protein + Carbon dioxide  (cytosol)
   Genes: (ERR1204043.contigs.RAST.CDS.176 or ERR1204043.contigs.RAST.CDS.303) and ERR1204043.contigs.RAST.CDS.1016

28. 14-methyl-3-oxo-pentadecanoyl-ACPNADP+ oxidoreductase (3OAR14M15), EC 1.1.1.100
   14-methyl-3-oxo-pentadecanoyl-ACP + proton + Nicotinamide adenine dinucleotide phosphate - reduced ⇌ 14-methyl-3-hydroxy-pentadecanoyl-ACP + Nicotinamide adenine dinucleotide phosphate  (cytosol)
   Genes: ERR1204043.contigs.RAST.CDS.5224

29. 3-oxoacyl-[acyl-carrier-protein] synthase (n-C16:0) (3OAS160), EC 2.3.1.41
   proton + Malonyl-[acyl-carrier protein] + Myristoyl-ACP (n-C14:0ACP) → 3-Oxohexadecanoyl-[acyl-carrier protein] + acyl carrier protein + Carbon dioxide  (cytosol)
   Genes: ERR1204043.contigs.RAST.CDS.1016 and (ERR1204043.contigs.RAST.CDS.303 or ERR1204043.contigs.RAST.CDS.176)

30. 3-oxoacyl-[acyl-carrier-protein] reductase (n-C16:0) (3OAR160), EC 1.1.1.100
   3-Oxohexadecanoyl-[acyl-carrier protein] + proton + Nicotinamide adenine dinucleotide phosphate - reduced ⇌ R-3-hydroxypalmitoyl-[acyl-carrier protein] + Nicotinamide adenine dinucleotide phosphate  (cytosol)
   Genes: ERR1204043.contigs.RAST.CDS.5224

31. 3-oxoacyl-[acyl-carrier-protein] synthase (n-C18:0) (3OAS180), EC 2.3.1.41
   proton + Malonyl-[acyl-carrier protein] + Palmitoyl-ACP (n-C16:0ACP) → 3-Oxooctadecanoyl-[acyl-carrier protein] + acyl carrier protein + Carbon dioxide  (cytosol)
   Genes: (ERR1204043.contigs.RAST.CDS.176 or ERR1204043.contigs.RAST.CDS.303) and ERR1204043.contigs.RAST.CDS.1016

32. 3-oxoacyl-[acyl-carrier-protein] reductase (n-C18:0) (3OAR180), EC 1.1.1.100
   3-Oxooctadecanoyl-[acyl-carrier protein] + proton + Nicotinamide adenine dinucleotide phosphate - reduced ⇌ (R)-3-Hydroxyoctadecanoyl-[acyl-carrier protein] + Nicotinamide adenine dinucleotide phosphate  (cytosol)
   Genes: ERR1204043.contigs.RAST.CDS.5224

33. 2-methylpropionyl-ACPmalonyl-[acyl-carrier-protein] C-acyltransferase (decarboxylating) (3OAS2M3), EC 2.3.1.41
   2-methylpropionyl-ACP,isobutyryl-ACP + proton + Malonyl-[acyl-carrier protein] → 4-methyl-3-oxo-pentanoyl-ACP + acyl carrier protein + Carbon dioxide  (cytosol)
   Genes: (ERR1204043.contigs.RAST.CDS.176 or ERR1204043.contigs.RAST.CDS.303) and ERR1204043.contigs.RAST.CDS.1016

34. 4-methyl-3-oxo-pentanoyl-ACPNADP+ oxidoreductase (3OAR4M5), EC 1.1.1.100
   4-methyl-3-oxo-pentanoyl-ACP + proton + Nicotinamide adenine dinucleotide phosphate - reduced ⇌ 4-methyl-3-hydroxy-pentanoyl-ACP + Nicotinamide adenine dinucleotide phosphate  (cytosol)
   Genes: ERR1204043.contigs.RAST.CDS.5224

35. 3-methylbutanoyl-ACPmalonyl-[acyl-carrier-protein] C-acyltransferase (decarboxylating) (3OAS3M4), EC 2.3.1.41
   3-methylbutanoyl-ACP,isovaleryl-ACP + proton + Malonyl-[acyl-carrier protein] → 5-methyl-3-oxo-hexanoyl-ACP + acyl carrier protein + Carbon dioxide  (cytosol)
   Genes: (ERR1204043.contigs.RAST.CDS.176 or ERR1204043.contigs.RAST.CDS.303) and ERR1204043.contigs.RAST.CDS.1016

36. 5-methyl-3-oxo-hexanoyl-ACPNADP+ oxidoreductase (3OAR5M6), EC 1.1.1.100
   5-methyl-3-oxo-hexanoyl-ACP + proton + Nicotinamide adenine dinucleotide phosphate - reduced ⇌ 5-methyl-3-hydroxy-hexanoyl-ACP + Nicotinamide adenine dinucleotide phosphate  (cytosol)
   Genes: ERR1204043.contigs.RAST.CDS.5224

37. 5-methyl-3-hydroxy-hexanoyl-ACP hydro-lyase (3HAD5M6), EC 4.2.1.59
   5-methyl-3-hydroxy-hexanoyl-ACP → 5-methyl-trans-hex-2-enoyl-ACP + Water  (cytosol)

38. 5-methyl-trans-hex-2-enoyl-ACPNAD+ oxidoreductase (A-specific) (EAR5M6x), EC 1.3.1.9
   5-methyl-trans-hex-2-enoyl-ACP + proton + Nicotinamide adenine dinucleotide - reduced → 5-methyl-hexanoyl-ACP + Nicotinamide adenine dinucleotide  (cytosol)
   Genes: ERR1204043.contigs.RAST.CDS.3636

39. 5-methyl-hexanoyl-ACPmalonyl-[acyl-carrier-protein] C-acyltransferase (decarboxylating) (3OAS5M6), EC 2.3.1.41
   5-methyl-hexanoyl-ACP + proton + Malonyl-[acyl-carrier protein] → 7-methyl-3-oxo-octanoyl-ACP + acyl carrier protein + Carbon dioxide  (cytosol)
   Genes: ERR1204043.contigs.RAST.CDS.1016 and (ERR1204043.contigs.RAST.CDS.303 or ERR1204043.contigs.RAST.CDS.176)

40. 7-methyl-3-oxo-octanoyl-ACPNADP+ oxidoreductase (3OAR7M8), EC 1.1.1.100
   7-methyl-3-oxo-octanoyl-ACP + proton + Nicotinamide adenine dinucleotide phosphate - reduced ⇌ 7-methyl-3-hydroxy-octanoyl-ACP + Nicotinamide adenine dinucleotide phosphate  (cytosol)
   Genes: ERR1204043.contigs.RAST.CDS.5224

41. 7-methyl-3-hydroxy-octanoyl-ACP hydro-lyase (3HAD7M8), EC 4.2.1.59
   7-methyl-3-hydroxy-octanoyl-ACP → 7-methyl-trans-oct-2-enoyl-ACP + Water  (cytosol)

42. 7-methyl-trans-oct-2-enoyl-ACPNAD+ oxidoreductase (A-specific) (EAR7M8x), EC 1.3.1.9
   7-methyl-trans-oct-2-enoyl-ACP + proton + Nicotinamide adenine dinucleotide - reduced → 7-methyl-octanoyl-ACP + Nicotinamide adenine dinucleotide  (cytosol)
   Genes: ERR1204043.contigs.RAST.CDS.3636

43. 7-methyl-octanoyl-ACPmalonyl-[acyl-carrier-protein] C-acyltransferase (decarboxylating) (3OAS7M8), EC 2.3.1.41
   7-methyl-octanoyl-ACP + proton + Malonyl-[acyl-carrier protein] → 9-methyl-3-oxo-decanoyl-ACP + acyl carrier protein + Carbon dioxide  (cytosol)
   Genes: (ERR1204043.contigs.RAST.CDS.303 or ERR1204043.contigs.RAST.CDS.176) and ERR1204043.contigs.RAST.CDS.1016

44. 9-methyl-3-oxo-decanoyl-ACPNADP+ oxidoreductase (3OAR9M10), EC 1.1.1.100
   9-methyl-3-oxo-decanoyl-ACP + proton + Nicotinamide adenine dinucleotide phosphate - reduced ⇌ 9-methyl-3-hydroxy-decanoyl-ACP + Nicotinamide adenine dinucleotide phosphate  (cytosol)
   Genes: ERR1204043.contigs.RAST.CDS.5224

45. 9-methyl-3-hydroxy-decanoyl-ACP hydro-lyase (3HAD9M10), EC 4.2.1.59
   9-methyl-3-hydroxy-decanoyl-ACP → 9-methyl-trans-dec-2-enoyl-ACP + Water  (cytosol)

46. 9-methyl-trans-dec-2-enoyl-ACPNAD+ oxidoreductase (A-specific) (EAR9M10x), EC 1.3.1.9
   9-methyl-trans-dec-2-enoyl-ACP + proton + Nicotinamide adenine dinucleotide - reduced → 9-methyl-decanoyl-ACP + Nicotinamide adenine dinucleotide  (cytosol)
   Genes: ERR1204043.contigs.RAST.CDS.3636

47. 9-methyl-decanoyl-ACPmalonyl-[acyl-carrier-protein] C-acyltransferase (decarboxylating) (3OAS9M10), EC 2.3.1.41
   9-methyl-decanoyl-ACP + proton + Malonyl-[acyl-carrier protein] → 11-methyl-3-oxo-dodecanoyl-ACP + acyl carrier protein + Carbon dioxide  (cytosol)
   Genes: ERR1204043.contigs.RAST.CDS.1016 and (ERR1204043.contigs.RAST.CDS.176 or ERR1204043.contigs.RAST.CDS.303)

48. 11-methyl-3-oxo-dodecanoyl-ACPNADP+ oxidoreductase (3OAR11M12), EC 1.1.1.100
   11-methyl-3-oxo-dodecanoyl-ACP + proton + Nicotinamide adenine dinucleotide phosphate - reduced ⇌ 11-methyl-3-hydroxy-dodecanoyl-ACP + Nicotinamide adenine dinucleotide phosphate  (cytosol)
   Genes: ERR1204043.contigs.RAST.CDS.5224

49. 11-methyl-3-hydroxy-dodecanoyl-ACP hydro-lyase (3HAD11M12), EC 4.2.1.59
   11-methyl-3-hydroxy-dodecanoyl-ACP → 11-methyl-trans-dodec-2-enoyl-ACP + Water  (cytosol)

50. 11-methyl-trans-dodec-2-enoyl-ACPNAD+ oxidoreductase (A-specific) (EAR11M12x), EC 1.3.1.9
   11-methyl-trans-dodec-2-enoyl-ACP + proton + Nicotinamide adenine dinucleotide - reduced → 11-methyl-dodecanoyl-ACP + Nicotinamide adenine dinucleotide  (cytosol)
   Genes: ERR1204043.contigs.RAST.CDS.3636

51. 4-methyl-3-oxo-hexanoyl-ACPmalonyl-[acyl-carrier-protein] C-acyltransferase (decarboxylating) (3OAS4M3O6), EC 2.3.1.41
   2-methylbutanoyl-ACP,2-methylbutyryl-ACP + proton + Malonyl-[acyl-carrier protein] → 4-methyl-3-oxo-hexanoyl-ACP + acyl carrier protein + Carbon dioxide  (cytosol)
   Genes: (ERR1204043.contigs.RAST.CDS.176 or ERR1204043.contigs.RAST.CDS.303) and ERR1204043.contigs.RAST.CDS.1016

52. 4-methyl-3-oxo-hexanoyl-ACPNADP+ oxidoreductase (3OAR4M6), EC 1.1.1.100
   4-methyl-3-oxo-hexanoyl-ACP + proton + Nicotinamide adenine dinucleotide phosphate - reduced ⇌ 4-methyl-3-hydroxy-hexanoyl-ACP + Nicotinamide adenine dinucleotide phosphate  (cytosol)
   Genes: ERR1204043.contigs.RAST.CDS.5224

53. 4-methyl-3-hydroxy-hexanoyl-ACP hydro-lyase (3HAD4M6), EC 4.2.1.59
   4-methyl-3-hydroxy-hexanoyl-ACP → 4-methyl-trans-hex-2-enoyl-ACP + Water  (cytosol)

54. 4-methyl-trans-hex-2-enoyl-ACPNAD+ oxidoreductase (A-specific) (EAR4M6x), EC 1.3.1.9
   4-methyl-trans-hex-2-enoyl-ACP + proton + Nicotinamide adenine dinucleotide - reduced → 4-methyl-hexanoyl-ACP + Nicotinamide adenine dinucleotide  (cytosol)
   Genes: ERR1204043.contigs.RAST.CDS.3636

55. 4-methyl-hexanoyl-ACPmalonyl-[acyl-carrier-protein] C-acyltransferase (decarboxylating) (3OAS4M6), EC 2.3.1.41
   4-methyl-hexanoyl-ACP + proton + Malonyl-[acyl-carrier protein] → 6-methyl-3-oxo-octanoyl-ACP + acyl carrier protein + Carbon dioxide  (cytosol)
   Genes: (ERR1204043.contigs.RAST.CDS.176 or ERR1204043.contigs.RAST.CDS.303) and ERR1204043.contigs.RAST.CDS.1016

56. 6-methyl-3-oxo-octanoyl-ACPNADP+ oxidoreductase (3OAR6M8), EC 1.1.1.100
   6-methyl-3-oxo-octanoyl-ACP + proton + Nicotinamide adenine dinucleotide phosphate - reduced ⇌ 6-methyl-3-hydroxy-octanoyl-ACP + Nicotinamide adenine dinucleotide phosphate  (cytosol)
   Genes: ERR1204043.contigs.RAST.CDS.5224

57. 6-methyl-3-hydroxy-octanoyl-ACP hydro-lyase (3HAD6M8), EC 4.2.1.59
   6-methyl-3-hydroxy-octanoyl-ACP → 6-methyl-trans-oct-2-enoyl-ACP + Water  (cytosol)

58. 6-methyl-trans-oct-2-enoyl-ACPNAD+ oxidoreductase (A-specific) (EAR6M8x), EC 1.3.1.9
   6-methyl-trans-oct-2-enoyl-ACP + proton + Nicotinamide adenine dinucleotide - reduced → 6-methyl-octanoyl-ACP + Nicotinamide adenine dinucleotide  (cytosol)
   Genes: ERR1204043.contigs.RAST.CDS.3636

59. 6-methyl-octanoyl-ACPmalonyl-[acyl-carrier-protein] C-acyltransferase (decarboxylating) (3OAS6M8), EC 2.3.1.41
   6-methyl-octanoyl-ACP + proton + Malonyl-[acyl-carrier protein] → 8-methyl-3-oxo-decanoyl-ACP + acyl carrier protein + Carbon dioxide  (cytosol)
   Genes: (ERR1204043.contigs.RAST.CDS.176 or ERR1204043.contigs.RAST.CDS.303) and ERR1204043.contigs.RAST.CDS.1016

60. 8-methyl-3-oxo-decanoyl-ACPNADP+ oxidoreductase (3OAR8M10), EC 1.1.1.100
   8-methyl-3-oxo-decanoyl-ACP + proton + Nicotinamide adenine dinucleotide phosphate - reduced ⇌ 8-methyl-3-hydroxy-decanoyl-ACP + Nicotinamide adenine dinucleotide phosphate  (cytosol)
   Genes: ERR1204043.contigs.RAST.CDS.5224

61. 8-methyl-3-hydroxy-decanoyl-ACP hydro-lyase (3HAD8M10), EC 4.2.1.59
   8-methyl-3-hydroxy-decanoyl-ACP → 8-methyl-trans-dec-2-enoyl-ACP + Water  (cytosol)

62. 8-methyl-trans-dec-2-enoyl-ACPNAD+ oxidoreductase (A-specific) (EAR8M10x), EC 1.3.1.9
   8-methyl-trans-dec-2-enoyl-ACP + proton + Nicotinamide adenine dinucleotide - reduced → 8-methyl-decanoyl-ACP + Nicotinamide adenine dinucleotide  (cytosol)
   Genes: ERR1204043.contigs.RAST.CDS.3636

63. 8-methyl-decanoyl-ACPmalonyl-[acyl-carrier-protein] C-acyltransferase (decarboxylating) (3OAS8M10), EC 2.3.1.41
   8-methyl-decanoyl-ACP + proton + Malonyl-[acyl-carrier protein] → 10-methyl-3-oxo-dodecanoyl-ACP + acyl carrier protein + Carbon dioxide  (cytosol)
   Genes: ERR1204043.contigs.RAST.CDS.1016 and (ERR1204043.contigs.RAST.CDS.176 or ERR1204043.contigs.RAST.CDS.303)

64. 10-methyl-3-oxo-dodecanoyl-ACPNADP+ oxidoreductase (3OAR10M12), EC 1.1.1.100
   10-methyl-3-oxo-dodecanoyl-ACP + proton + Nicotinamide adenine dinucleotide phosphate - reduced ⇌ 10-methyl-3-hydroxy-dodecanoyl-ACP + Nicotinamide adenine dinucleotide phosphate  (cytosol)
   Genes: ERR1204043.contigs.RAST.CDS.5224

65. 10-methyl-3-hydroxy-dodecanoyl-ACP hydro-lyase (3HAD10M12), EC 4.2.1.59
   10-methyl-3-hydroxy-dodecanoyl-ACP → 10-methyl-trans-dodec-2-enoyl-ACP + Water  (cytosol)

66. 10-methyl-trans-dodec-2-enoyl-ACPNAD+ oxidoreductase (A-specific) (EAR10M12x), EC 1.3.1.9
   10-methyl-trans-dodec-2-enoyl-ACP + proton + Nicotinamide adenine dinucleotide - reduced → 10-methyl-dodecanoyl-ACP + Nicotinamide adenine dinucleotide  (cytosol)
   Genes: ERR1204043.contigs.RAST.CDS.3636

67. 4-methyl-pentanoyl-ACPmalonyl-[acyl-carrier-protein] C-acyltransferase (decarboxylating) (3OAS4M5), EC 2.3.1.41
   4-methyl-pentanoyl-ACP + proton + Malonyl-[acyl-carrier protein] → 6-methyl-3-oxo-heptanoyl-ACP + acyl carrier protein + Carbon dioxide  (cytosol)
   Genes: ERR1204043.contigs.RAST.CDS.1016 and (ERR1204043.contigs.RAST.CDS.176 or ERR1204043.contigs.RAST.CDS.303)

68. 6-methyl-3-oxo-heptanoyl-ACPNADP+ oxidoreductase (3OAR6M7), EC 1.1.1.100
   6-methyl-3-oxo-heptanoyl-ACP + proton + Nicotinamide adenine dinucleotide phosphate - reduced ⇌ 6-methyl-3-hydroxy-heptanoyl-ACP + Nicotinamide adenine dinucleotide phosphate  (cytosol)
   Genes: ERR1204043.contigs.RAST.CDS.5224

69. 3-oxoacyl-[acyl-carrier-protein] synthase (n-C6:0) (3OAS60), EC 2.3.1.41
   Butyryl-ACP (n-C4:0ACP) + proton + Malonyl-[acyl-carrier protein] → 3-Oxohexanoyl-[acyl-carrier protein] + acyl carrier protein + Carbon dioxide  (cytosol)
   Genes: ERR1204043.contigs.RAST.CDS.1016 and (ERR1204043.contigs.RAST.CDS.303 or ERR1204043.contigs.RAST.CDS.176)

70. 3-oxoacyl-[acyl-carrier-protein] reductase (n-C6:0) (3OAR60), EC 1.1.1.100
   3-Oxohexanoyl-[acyl-carrier protein] + proton + Nicotinamide adenine dinucleotide phosphate - reduced ⇌ (R)-3-Hydroxyhexanoyl-[acyl-carrier protein] + Nicotinamide adenine dinucleotide phosphate  (cytosol)
   Genes: ERR1204043.contigs.RAST.CDS.5224

71. 6-methyl-heptanoyl-ACPmalonyl-[acyl-carrier-protein] C-acyltransferase (decarboxylating) (3OAS6M7), EC 2.3.1.41
   6-methyl-heptanoyl-ACP + proton + Malonyl-[acyl-carrier protein] → 8-methyl-3-oxo-nonanoyl-ACP + acyl carrier protein + Carbon dioxide  (cytosol)
   Genes: ERR1204043.contigs.RAST.CDS.1016 and (ERR1204043.contigs.RAST.CDS.176 or ERR1204043.contigs.RAST.CDS.303)

72. 8-methyl-3-oxo-nonanoyl-ACPNADP+ oxidoreductase (3OAR8M9), EC 1.1.1.100
   8-methyl-3-oxo-nonanoyl-ACP + proton + Nicotinamide adenine dinucleotide phosphate - reduced ⇌ 8-methyl-3-hydroxy-nonanoyl-ACP + Nicotinamide adenine dinucleotide phosphate  (cytosol)
   Genes: ERR1204043.contigs.RAST.CDS.5224

73. 3-oxoacyl-[acyl-carrier-protein] synthase (n-C8:0) (3OAS80), EC 2.3.1.41
   proton + Hexanoyl-ACP (n-C6:0ACP) + Malonyl-[acyl-carrier protein] → 3-Oxooctanoyl-[acyl-carrier protein] + acyl carrier protein + Carbon dioxide  (cytosol)
   Genes: ERR1204043.contigs.RAST.CDS.1016 and (ERR1204043.contigs.RAST.CDS.176 or ERR1204043.contigs.RAST.CDS.303)

74. 3-oxoacyl-[acyl-carrier-protein] reductase (n-C8:0) (3OAR80), EC 1.1.1.100
   3-Oxooctanoyl-[acyl-carrier protein] + proton + Nicotinamide adenine dinucleotide phosphate - reduced ⇌ (R)-3-Hydroxyoctanoyl-[acyl-carrier protein] + Nicotinamide adenine dinucleotide phosphate  (cytosol)
   Genes: ERR1204043.contigs.RAST.CDS.5224

75. 8-methyl-nonanoyl-ACPmalonyl-[acyl-carrier-protein] C-acyltransferase (decarboxylating) (3OAS8M9), EC 2.3.1.41
   8-methyl-nonanoyl-ACP + proton + Malonyl-[acyl-carrier protein] → 10-methyl-3-oxo-undecanoyl-ACP + acyl carrier protein + Carbon dioxide  (cytosol)
   Genes: ERR1204043.contigs.RAST.CDS.1016 and (ERR1204043.contigs.RAST.CDS.176 or ERR1204043.contigs.RAST.CDS.303)

76. 10-methyl-3-oxo-undecanoyl-ACPNADP+ oxidoreductase (3OAR10M11), EC 1.1.1.100
   10-methyl-3-oxo-undecanoyl-ACP + proton + Nicotinamide adenine dinucleotide phosphate - reduced ⇌ 10-methyl-3-hydroxy-undecanoyl-ACP + Nicotinamide adenine dinucleotide phosphate  (cytosol)
   Genes: ERR1204043.contigs.RAST.CDS.5224

77. beta-ketoacyl-ACP synthase (KAS14), EC 2.3.1.41
   Acetyl-ACP + proton + Malonyl-[acyl-carrier protein] → acyl carrier protein + Acetoacetyl-ACP + Carbon dioxide  (cytosol)
   Genes: ERR1204043.contigs.RAST.CDS.1016 and (ERR1204043.contigs.RAST.CDS.303 or ERR1204043.contigs.RAST.CDS.176)

78. 3-oxoacyl-[acyl-carrier-protein] reductase (n-C4:0) (3OAR40), EC 1.1.1.100
   Acetoacetyl-ACP + proton + Nicotinamide adenine dinucleotide phosphate - reduced ⇌ (3R)-3-Hydroxyacyl-[acyl-carrier protein] + Nicotinamide adenine dinucleotide phosphate  (cytosol)
   Genes: ERR1204043.contigs.RAST.CDS.5224

79. 10-methyl-trans-undec-2-enoyl-ACPNAD+ oxidoreductase (A-specific) (EAR10M11x), EC 1.3.1.9
   10-methyl-trans-undec-2-enoyl-ACP + proton + Nicotinamide adenine dinucleotide - reduced → 10-methyl-undecanoyl-ACP + Nicotinamide adenine dinucleotide  (cytosol)
   Genes: ERR1204043.contigs.RAST.CDS.3636

80. enoyl-[acyl-carrier-protein] reductase (NADH) (n-C12:0) (EAR120x), EC 1.3.1.9
   proton + Nicotinamide adenine dinucleotide - reduced + trans-Dodec-2-enoyl-[acyl-carrier protein] → Dodecanoyl-ACP (n-C12:0ACP) + Nicotinamide adenine dinucleotide  (cytosol)
   Genes: ERR1204043.contigs.RAST.CDS.3636

81. 12-methyl-trans-tridec-2-enoyl-ACPNAD+ oxidoreductase (A-specific) (EAR12M13x), EC 1.3.1.9
   12-methyl-trans-tridec-2-enoyl-ACP + proton + Nicotinamide adenine dinucleotide - reduced → 12-methyl-tridecanoyl-ACP + Nicotinamide adenine dinucleotide  (cytosol)
   Genes: ERR1204043.contigs.RAST.CDS.3636

82. enoyl-[acyl-carrier-protein] reductase (NADH) (n-C14:0) (EAR140x), EC 1.3.1.9
   proton + Nicotinamide adenine dinucleotide - reduced + trans-Tetradec-2-enoyl-[acyl-carrier protein] → Myristoyl-ACP (n-C14:0ACP) + Nicotinamide adenine dinucleotide  (cytosol)
   Genes: ERR1204043.contigs.RAST.CDS.3636

83. 14-methyl-trans-pentadec-2-enoyl-ACPNAD+ oxidoreductase (A-specific) (EAR14M15x), EC 1.3.1.9
   14-methyl-trans-pentadec-2-enoyl-ACP + proton + Nicotinamide adenine dinucleotide - reduced → 14-methyl-pentadecanoyl-ACP + Nicotinamide adenine dinucleotide  (cytosol)
   Genes: ERR1204043.contigs.RAST.CDS.3636

84. enoyl-[acyl-carrier-protein] reductase (NADH) (n-C16:0) (EAR160x), EC 1.3.1.9
   proton + Nicotinamide adenine dinucleotide - reduced + trans-Hexadec-2-enoyl-[acyl-carrier protein] → Nicotinamide adenine dinucleotide + Palmitoyl-ACP (n-C16:0ACP)  (cytosol)
   Genes: ERR1204043.contigs.RAST.CDS.3636

85. enoyl-[acyl-carrier-protein] reductase (NADH) (n-C18:0) (EAR180x), EC 1.3.1.9
   proton + Nicotinamide adenine dinucleotide - reduced + trans-octadec-2-enoyl-[acyl-carrier protein] → Nicotinamide adenine dinucleotide + Octadecanoyl-ACP (n-C18:0ACP)  (cytosol)
   Genes: ERR1204043.contigs.RAST.CDS.3636

86. enoyl-[acyl-carrier-protein] reductase (NADH) (n-C4:0) (EAR40x), EC 1.3.1.9
   But-2-enoyl-[acyl-carrier protein] + proton + Nicotinamide adenine dinucleotide - reduced → Butyryl-ACP (n-C4:0ACP) + Nicotinamide adenine dinucleotide  (cytosol)
   Genes: ERR1204043.contigs.RAST.CDS.3636

87. 4-methyl-trans-pent-2-enoyl-ACPNAD+ oxidoreductase (A-specific) (EAR4M5x), EC 1.3.1.9
   4-methyl-trans-pent-2-enoyl-ACP + proton + Nicotinamide adenine dinucleotide - reduced → 4-methyl-pentanoyl-ACP + Nicotinamide adenine dinucleotide  (cytosol)
   Genes: ERR1204043.contigs.RAST.CDS.3636

88. enoyl-[acyl-carrier-protein] reductase (NADH) (n-C6:0) (EAR60x), EC 1.3.1.9
   proton + Nicotinamide adenine dinucleotide - reduced + trans-Hex-2-enoyl-[acyl-carrier protein] → Hexanoyl-ACP (n-C6:0ACP) + Nicotinamide adenine dinucleotide  (cytosol)
   Genes: ERR1204043.contigs.RAST.CDS.3636

89. 6-methyl-trans-hept-2-enoyl-ACPNAD+ oxidoreductase (A-specific) (EAR6M7x), EC 1.3.1.9
   6-methyl-trans-hept-2-enoyl-ACP + proton + Nicotinamide adenine dinucleotide - reduced → 6-methyl-heptanoyl-ACP + Nicotinamide adenine dinucleotide  (cytosol)
   Genes: ERR1204043.contigs.RAST.CDS.3636

90. enoyl-[acyl-carrier-protein] reductase (NADH) (n-C8:0) (EAR80x), EC 1.3.1.9
   proton + Nicotinamide adenine dinucleotide - reduced + trans-Oct-2-enoyl-[acyl-carrier protein] → Nicotinamide adenine dinucleotide + Octanoyl-ACP (n-C8:0ACP)  (cytosol)
   Genes: ERR1204043.contigs.RAST.CDS.3636

91. 8-methyl-trans-non-2-enoyl-ACPNAD+ oxidoreductase (A-specific) (EAR8M9x), EC 1.3.1.9
   8-methyl-trans-non-2-enoyl-ACP + proton + Nicotinamide adenine dinucleotide - reduced → 8-methyl-nonanoyl-ACP + Nicotinamide adenine dinucleotide  (cytosol)
   Genes: ERR1204043.contigs.RAST.CDS.3636

92. Fatty-Acid- Coenzyme A Ligase (Tetradecanoate) (FACOAL140i), EC 6.2.1.3
   ATP + Coenzyme A + tetradecanoate (n-C14:0) → AMP + Diphosphate + Tetradecanoyl-CoA (n-C14:0CoA)  (cytosol)
   Genes: ERR1204043.contigs.RAST.CDS.2327 or ERR1204043.contigs.RAST.CDS.2890 or ERR1204043.contigs.RAST.CDS.2550 or ERR1204043.contigs.RAST.CDS.2119 or ERR1204043.contigs.RAST.CDS.4231

93. C160 Fatty Acid Activation (FACOAL160i), EC 6.2.1.3
   ATP + Coenzyme A + Hexadecanoate (n-C16:0) → AMP + Palmitoyl-CoA (n-C16:0CoA) + Diphosphate  (cytosol)
   Genes: ERR1204043.contigs.RAST.CDS.2550 or ERR1204043.contigs.RAST.CDS.4231 or ERR1204043.contigs.RAST.CDS.2119 or ERR1204043.contigs.RAST.CDS.2327 or ERR1204043.contigs.RAST.CDS.2890

94. Fatty-Acid- Coenzyme A Ligase (Hexadecenoate) (FACOAL161)
   ATP + Coenzyme A + Hexadecenoate (n-C16:1) ⇌ AMP + Hexadecenoyl-CoA (n-C16:1CoA) + Diphosphate  (cytosol)
   Genes: ERR1204043.contigs.RAST.CDS.4231 or ERR1204043.contigs.RAST.CDS.2119 or ERR1204043.contigs.RAST.CDS.2550 or ERR1204043.contigs.RAST.CDS.2890 or ERR1204043.contigs.RAST.CDS.2327

95. C180 Fatty Acid Activation (FACOAL180i), EC 6.2.1.3
   ATP + Coenzyme A + octadecanoate (n-C18:0) → AMP + Diphosphate + Stearoyl-CoA (n-C18:0CoA)  (cytosol)
   Genes: ERR1204043.contigs.RAST.CDS.2890 or ERR1204043.contigs.RAST.CDS.2327 or ERR1204043.contigs.RAST.CDS.2119 or ERR1204043.contigs.RAST.CDS.4231 or ERR1204043.contigs.RAST.CDS.2550

96. C181 Fatty Acid Activation (FACOAL181i), EC 6.2.1.3
   ATP + Coenzyme A + octadecenoate (n-C18:1) → AMP + Octadecenoyl-CoA (n-C18:1CoA) + Diphosphate  (cytosol)
   Genes: ERR1204043.contigs.RAST.CDS.2327 or ERR1204043.contigs.RAST.CDS.2890 or ERR1204043.contigs.RAST.CDS.2550 or ERR1204043.contigs.RAST.CDS.2119 or ERR1204043.contigs.RAST.CDS.4231

97. fatty-acid--CoA ligase (ANTEISO15) (FACOALAI15), EC 6.2.1.3
   ATP + Coenzyme A + Fatty acid (Anteiso-C15:0) ⇌ fa4coa,Anteiso-C15:0 CoA Anteisopentadecanoyl-CoA + AMP + Diphosphate  (cytosol)
   Genes: ERR1204043.contigs.RAST.CDS.2327 or ERR1204043.contigs.RAST.CDS.2890 or ERR1204043.contigs.RAST.CDS.2550 or ERR1204043.contigs.RAST.CDS.2119 or ERR1204043.contigs.RAST.CDS.4231

98. fatty-acid--CoA ligase (ANTEISO17) (FACOALAI17), EC 6.2.1.3
   ATP + Coenzyme A + Fatty acid (Anteiso-C17:0) ⇌ fa12coa,Anteiso-C17:0 CoA Anteisoheptadecanoyl-CoA + AMP + Diphosphate  (cytosol)
   Genes: ERR1204043.contigs.RAST.CDS.4231 or ERR1204043.contigs.RAST.CDS.2119 or ERR1204043.contigs.RAST.CDS.2550 or ERR1204043.contigs.RAST.CDS.2890 or ERR1204043.contigs.RAST.CDS.2327

99. fatty-acid--CoA ligase (ISO14) (FACOALI14), EC 6.2.1.3
   ATP + Coenzyme A + Fatty acid (Iso-C14:0) ⇌ AMP + fa1coa,Iso-C14:0 CoA Isotetradecanoyl-CoA + Diphosphate  (cytosol)
   Genes: ERR1204043.contigs.RAST.CDS.2327 or ERR1204043.contigs.RAST.CDS.2890 or ERR1204043.contigs.RAST.CDS.2550 or ERR1204043.contigs.RAST.CDS.4231 or ERR1204043.contigs.RAST.CDS.2119

100. fatty-acid--CoA ligase (ISO15) (FACOALI15), EC 6.2.1.3
   ATP + Coenzyme A + Fatty acid (Iso-C15:0) ⇌ AMP + fa3coa,Iso-C15:0 CoA Isopentadecanoyl-CoA + Diphosphate  (cytosol)
   Genes: ERR1204043.contigs.RAST.CDS.2550 or ERR1204043.contigs.RAST.CDS.4231 or ERR1204043.contigs.RAST.CDS.2119 or ERR1204043.contigs.RAST.CDS.2327 or ERR1204043.contigs.RAST.CDS.2890

101. fatty-acid--CoA ligase (ISO16) (FACOALI16), EC 6.2.1.3
   ATP + Coenzyme A + Fatty acid (iso-C16:0) ⇌ AMP + fa6coa,Iso-C16:0 CoA Isohexadecanoyl-CoA + Diphosphate  (cytosol)
   Genes: ERR1204043.contigs.RAST.CDS.4231 or ERR1204043.contigs.RAST.CDS.2119 or ERR1204043.contigs.RAST.CDS.2550 or ERR1204043.contigs.RAST.CDS.2890 or ERR1204043.contigs.RAST.CDS.2327

102. fatty-acid--CoA ligase (ISO17) (FACOALI17), EC 6.2.1.3
   ATP + Coenzyme A + Fatty acid (Iso-C17:0) ⇌ AMP + fa11coa, Iso-C17:0 CoA Isoheptadecanoyl-CoA + Diphosphate  (cytosol)
   Genes: ERR1204043.contigs.RAST.CDS.2550 or ERR1204043.contigs.RAST.CDS.2119 or ERR1204043.contigs.RAST.CDS.4231 or ERR1204043.contigs.RAST.CDS.2327 or ERR1204043.contigs.RAST.CDS.2890

Genes: ERR1204043.contigs.RAST.CDS.5224, ERR1204043.contigs.RAST.CDS.1016, ERR1204043.contigs.RAST.CDS.303, ERR1204043.contigs.RAST.CDS.176, ERR1204043.contigs.RAST.CDS.3636, ERR1204043.contigs.RAST.CDS.2327, ERR1204043.contigs.RAST.CDS.2890, ERR1204043.contigs.RAST.CDS.2550, ERR1204043.contigs.RAST.CDS.2119, ERR1204043.contigs.RAST.CDS.4231